IMP biosynthesis via de novo pathway in Phytohabitans flavus

Class: Purine metabolism. Proteins placed by automatic annotation (unreviewed entries).

Sub-pathway: IMP from 5-formamido-1-(5-phospho-D-ribosyl)imidazole-4-carboxamide
Step 1 of 1: IMP cyclohydrolase (EC 3.5.4.10); phosphoribosylaminoimidazolecarboxamide formyltransferase (EC 2.1.2.3). Genes: purH (Pflav_079100, A0A6F8Y611)
  IMP + H2O = 5-formamido-1-(5-phospho-D-ribosyl)imidazole-4-carboxamide [RHEA:18445]
  (6R)-10-formyltetrahydrofolate + 5-amino-1-(5-phospho-beta-D-ribosyl)imidazole-4-carboxamide = 5-formamido-1-(5-phospho-D-ribosyl)imidazole-4-carboxamide + (6S)-5,6,7,8-tetrahydrofolate [RHEA:22192]

Sub-pathway: N(1)-(5-phospho-D-ribosyl)glycinamide from 5-phospho-alpha-D-ribose 1-diphosphate
Step 1 of 2: amidophosphoribosyltransferase (EC 2.4.2.14). Genes: purF (Pflav_071660, A0A6F8Y3R8)
  5-phospho-beta-D-ribosylamine + L-glutamate + diphosphate = 5-phospho-alpha-D-ribose 1-diphosphate + L-glutamine + H2O [RHEA:14905]
Step 2 of 2: phosphoribosylamine--glycine ligase (EC 6.3.4.13). Genes: purD (Pflav_071390, A0A6F8Y3X0)
  5-phospho-beta-D-ribosylamine + glycine + ATP = N(1)-(5-phospho-beta-D-ribosyl)glycinamide + ADP + phosphate + H(+) [RHEA:17453]

Sub-pathway: N(2)-formyl-N(1)-(5-phospho-D-ribosyl)glycinamide from N(1)-(5-phospho-D-ribosyl)glycinamide (10-formyl THF route)
Step 1 of 1: phosphoribosylglycinamide formyltransferase 1 (EC 2.1.2.2). Genes: purN (Pflav_079090, A0A6F8Y642)
  N(1)-(5-phospho-beta-D-ribosyl)glycinamide + (6R)-10-formyltetrahydrofolate = N(2)-formyl-N(1)-(5-phospho-beta-D-ribosyl)glycinamide + (6S)-5,6,7,8-tetrahydrofolate + H(+) [RHEA:15053]

Sub-pathway: 5-amino-1-(5-phospho-D-ribosyl)imidazole from N(2)-formyl-N(1)-(5-phospho-D-ribosyl)glycinamide
Step 1 of 2: phosphoribosylformylglycinamidine synthase (EC 6.3.5.3). Genes: purS (Pflav_071580, A0A6F8Y440), purL (Pflav_071610, A0A6F8Y468)
  N(2)-formyl-N(1)-(5-phospho-beta-D-ribosyl)glycinamide + L-glutamine + ATP + H2O = 2-formamido-N(1)-(5-O-phospho-beta-D-ribosyl)acetamidine + L-glutamate + ADP + phosphate + H(+) [RHEA:17129]
Step 1 of 2: phosphoribosylformylglycinamidine synthase (EC 6.3.5.3); glutaminase (EC 3.5.1.2). Genes: purL (Pflav_071590, A0A6F8Y3Z1)
  N(2)-formyl-N(1)-(5-phospho-beta-D-ribosyl)glycinamide + L-glutamine + ATP + H2O = 2-formamido-N(1)-(5-O-phospho-beta-D-ribosyl)acetamidine + L-glutamate + ADP + phosphate + H(+) [RHEA:17129]
  L-glutamine + H2O = L-glutamate + NH4(+) [RHEA:15889]
Step 2 of 2: phosphoribosylformylglycinamidine cyclo-ligase (EC 6.3.3.1). Genes: Pflav_071670 (A0A6F8Y3X6)
  2-formamido-N(1)-(5-O-phospho-beta-D-ribosyl)acetamidine + ATP = 5-amino-1-(5-phospho-beta-D-ribosyl)imidazole + ADP + phosphate + H(+) [RHEA:23032]

Sub-pathway: 5-amino-1-(5-phospho-D-ribosyl)imidazole-4-carboxylate from 5-amino-1-(5-phospho-D-ribosyl)imidazole (N5-CAIR route)
Step 1 of 2: 5-(carboxyamino)imidazole ribonucleotide synthase (EC 6.3.4.18). Genes: purK (Pflav_062290, A0A6F8Y1A8)
  5-amino-1-(5-phospho-beta-D-ribosyl)imidazole + hydrogencarbonate + ATP = 5-carboxyamino-1-(5-phospho-D-ribosyl)imidazole + ADP + phosphate + 2 H(+) [RHEA:19317]
Step 2 of 2: 5-(carboxyamino)imidazole ribonucleotide mutase (EC 5.4.99.18). Genes: purE (Pflav_062280, A0A6F8Y1G2)
  5-carboxyamino-1-(5-phospho-D-ribosyl)imidazole + H(+) = 5-amino-1-(5-phospho-D-ribosyl)imidazole-4-carboxylate [RHEA:13193]

Sub-pathway: 5-amino-1-(5-phospho-D-ribosyl)imidazole-4-carboxamide from 5-amino-1-(5-phospho-D-ribosyl)imidazole-4-carboxylate
Step 1 of 2: phosphoribosylaminoimidazolesuccinocarboxamide synthase (EC 6.3.2.6). Genes: Pflav_080360 (A0A6F8Y689), Pflav_080370 (A0A6F8Y6E0)
  5-amino-1-(5-phospho-D-ribosyl)imidazole-4-carboxylate + L-aspartate + ATP = (2S)-2-[5-amino-1-(5-phospho-beta-D-ribosyl)imidazole-4-carboxamido]succinate + ADP + phosphate + 2 H(+) [RHEA:22628]
Step 2 of 2: adenylosuccinate lyase (EC 4.3.2.2). Genes: Pflav_071530 (A0A6F8Y3Y7)
  N(6)-(1,2-dicarboxyethyl)-AMP = fumarate + AMP [RHEA:16853]
  (2S)-2-[5-amino-1-(5-phospho-beta-D-ribosyl)imidazole-4-carboxamido]succinate = 5-amino-1-(5-phospho-beta-D-ribosyl)imidazole-4-carboxamide + fumarate [RHEA:23920]

Sub-pathway: formate from 10-formyl-5,6,7,8-tetrahydrofolate
Step 1 of 1: formyltetrahydrofolate deformylase (EC 3.5.1.10). Genes: purU (Pflav_030560, A0A6F8XS52)
  (6R)-10-formyltetrahydrofolate + H2O = (6S)-5,6,7,8-tetrahydrofolate + formate + H(+) [RHEA:19833]
